UMP biosynthesis via salvage pathway in Bradyrhizobium betae

Class: Pyrimidine metabolism. Proteins placed by automatic annotation (unreviewed entries).

Sub-pathway: UMP from uracil
Step 1 of 1: uracil phosphoribosyltransferase (EC 2.4.2.9). Genes: upp (B5V03_30820, A0A4Q1UPK0), upp (B5V03_05250, A0A4Q1VJN1)
  UMP + diphosphate = 5-phospho-alpha-D-ribose 1-diphosphate + uracil [RHEA:13017]
